Organism: Coraliomargarita akajimensis DSM 45221, genome GCF_000025905.1 (Verrucomicrobiota); 17 of 20 orthologous groups of one pathway present.

- PurF, Glutamine phosphoribosylpyrophosphate amidotransferase (COG0034; EC 2.4.2.14): CAKA_RS06395 (WP_013043038.1, 637 aa)
- PurD, Phosphoribosylamine-glycine ligase (COG0151; EC 6.3.4.13): CAKA_RS01855 (WP_013042138.1, 427 aa)
- PurN, Folate-dependent phosphoribosylglycinamide formyltransferase (COG0299; EC 2.1.2.2): CAKA_RS10220 (WP_013043797.1, 200 aa)
- PurT, Formate-dependent phosphoribosylglycinamide formyltransferase (COG0027; EC 2.1.2.-): CAKA_RS15120 (WP_013044771.1, 394 aa)
- PurU, Formyltetrahydrofolate hydrolase (COG0788; EC 3.5.1.10): CAKA_RS12445 (WP_013044243.1, 283 aa)
- PurL1, Phosphoribosylformylglycinamidine (FGAM) synthase, synthetase domain (COG0046; EC 6.3.5.3): CAKA_RS00695 (WP_013041902.1, 1325 aa)
- PurL2, Phosphoribosylformylglycinamidine (FGAM) synthase, glutamine amidotransferase domain (COG0047; EC 6.3.5.3): CAKA_RS00695 (WP_013041902.1, 1325 aa)
- PurM, Phosphoribosylaminoimidazole (AIR) synthetase (COG0150; EC 6.3.3.1): CAKA_RS11340 (WP_013044022.1, 398 aa)
- PurK, Phosphoribosylaminoimidazole carboxylase (NCAIR synthetase) (COG0026; EC 6.3.4.18): CAKA_RS10015 (WP_013043756.1, 380 aa)
- PurE, Phosphoribosylcarboxyaminoimidazole (NCAIR) mutase (COG0041; EC 5.4.99.18): CAKA_RS10010 (WP_013043755.1, 167 aa)
- PurC, Phosphoribosylaminoimidazole-succinocarboxamide (SAICAR) synthase (COG0152; EC 6.3.2.6): CAKA_RS05585 (WP_013042890.1, 305 aa)
- PurB, Adenylosuccinate lyase (COG0015; EC 4.3.2.2): CAKA_RS11480 (WP_041745091.1, 474 aa)
- PurH, Phosphoribosylaminoimidazolecarboxamide formyltransferase (AICAR transformylase) (COG0138; EC 2.1.2.3): CAKA_RS06360 (WP_013043031.1, 516 aa)
- PurA, Adenylosuccinate synthase (COG0104; EC 6.3.4.4): CAKA_RS09320 (WP_013043617.1, 515 aa)
- GuaB, IMP dehydrogenase/GMP reductase (COG0516; EC 1.1.1.205): CAKA_RS09315 (WP_013043616.1, 525 aa)
- GuaA1, GMP synthase, glutamine amidotransferase domain (COG0518; EC 6.3.5.2): CAKA_RS08520 (WP_013043460.1, 232 aa), CAKA_RS11695 (WP_013044094.1, 515 aa)
- GuaA2, GMP synthase, PP-ATPase domain/subunit (COG0519; EC 6.3.5.2): CAKA_RS11695 (WP_013044094.1, 515 aa)
Not found in this genome: PurS (COG1828), PurP (COG1759), PurO (COG3363)

Pathway or system: Purine biosynthesis.
